EMBL GEMs Kosmotoga olearia TBF 19 5 1: Pyruvate metabolism
Organism: Kosmotoga olearia TBF 19 5 1
8 reactions and 9 genes.
The model file names no subsystems; reactions are grouped by the subsystem or pathway that their identifiers have in BiGG, VMH, KEGG or MetaCyc, so a group may be only a fragment of its pathway.

1. Acetaldehyde dehydrogenase (acetylating), EC 1.2.1.10
   Acetaldehyde + Coenzyme A + Nicotinamide adenine dinucleotide ⇌ Acetyl-CoA + H+ + Nicotinamide adenine dinucleotide - reduced  (cytosol)
   Genes: WP_015868122.1 and WP_015868859.1

2. Phosphotransacetylase, EC 2.3.1.8
   Acetyl-CoA + Phosphate ⇌ Acetyl phosphate + Coenzyme A  (cytosol)
   Genes: WP_015869482.1

3. Acetate kinase, EC 2.7.2.15
   Acetate + ATP ⇌ Acetyl phosphate + ADP  (cytosol)
   Genes: WP_015868985.1

4. Aldose reductase (acetol)
   Acetol + H+ + Nicotinamide adenine dinucleotide phosphate - reduced → (S)-Propane-1,2-diol + Nicotinamide adenine dinucleotide phosphate  (cytosol)

5. Lactate racemase, EC 5.1.2.1
   L-Lactate ⇌ D-Lactate  (cytosol)
   Genes: WP_015868364.1

6. D-lactate dehydrogenase, EC 1.1.1.28
   D-Lactate + Nicotinamide adenine dinucleotide ⇌ H+ + Nicotinamide adenine dinucleotide - reduced + Pyruvate  (cytosol)

7. Sodium transport out via ABC system, EC 3.6.3.15, 3.6.3.7
   ATP [cytosol] + H2O [cytosol] + Sodium [cytosol] → ADP [cytosol] + H+ [cytosol] + Phosphate [cytosol] + Sodium [extracellular space]
   Genes: WP_015868550.1 and WP_083763203.1

8. Oxaloacetate decarboxylase, EC 4.1.1.3
   H+ + Oxaloacetate → CO2 + Pyruvate  (cytosol)
   Genes: WP_015868735.1 and WP_015869072.1

Genes: WP_015868122.1, WP_015868859.1, WP_015868985.1, WP_015868364.1, WP_015868550.1, WP_083763203.1, WP_015868735.1, WP_015869072.1, WP_015869482.1